AMP biosynthesis via de novo pathway in Pseudomonas jinjuensis

Class: Purine metabolism. Proteins placed by automatic annotation (unreviewed entries).

Sub-pathway: AMP from IMP
Step 1 of 2: adenylosuccinate synthase (EC 6.3.4.4). Genes: purA (SAMN05216193_11779, A0A1H0N580)
  IMP + L-aspartate + GTP = N(6)-(1,2-dicarboxyethyl)-AMP + GDP + phosphate + 2 H(+) [RHEA:15753]
Step 2 of 2: adenylosuccinate lyase (EC 4.3.2.2). Genes: SAMN05216193_11188 (A0A1H0JI22)
  N(6)-(1,2-dicarboxyethyl)-AMP = fumarate + AMP [RHEA:16853]
  (2S)-2-[5-amino-1-(5-phospho-beta-D-ribosyl)imidazole-4-carboxamido]succinate = 5-amino-1-(5-phospho-beta-D-ribosyl)imidazole-4-carboxamide + fumarate [RHEA:23920]
